Pentose phosphate pathway - Caldimonas aquatica
KEGG pathway saqa00030
Organism: Caldimonas aquatica (Prokaryotes > Bacteria > Betaproteobacteria > Caldimonas)
Projected from a reference pathway through KEGG orthologs, so not all of it need apply to this organism.
Class: Metabolism > Carbohydrate metabolism

[Pentose phosphate pathway, non-oxidative phase, fructose-6P => ribose-5P (module M00007, complete in this genome)]
Step 1: D-Fructose 6-phosphate + D-Glyceraldehyde 3-phosphate <=> D-Erythrose 4-phosphate + D-Xylulose 5-phosphate (R01067, EC 2.2.1.1). Catalysed by transketolase: tkt (OMP39_01405).
Step 2: D-Erythrose 4-phosphate + D-Fructose 6-phosphate <=> Sedoheptulose 7-phosphate + D-Glyceraldehyde 3-phosphate. Sedoheptulose 7-phosphate + D-Glyceraldehyde 3-phosphate <=> D-Erythrose 4-phosphate + D-Fructose 6-phosphate (R08575, EC 2.2.1.2). Catalysed by transaldolase: tal (OMP39_11495).
Step 3: Sedoheptulose 7-phosphate + D-Glyceraldehyde 3-phosphate <=> D-Ribose 5-phosphate + D-Xylulose 5-phosphate (R01641, EC 2.2.1.1). Catalysed by transketolase: tkt.
Step 4: D-Xylulose 5-phosphate <=> D-Ribulose 5-phosphate. D-Ribulose 5-phosphate <=> D-Xylulose 5-phosphate (R01529, EC 5.1.3.1). Catalysed by ribulose-phosphate 3-epimerase: rpe (OMP39_13725).
Step 5: D-Ribulose 5-phosphate <=> D-Ribose 5-phosphate. D-Ribose 5-phosphate <=> D-Ribulose 5-phosphate (R01056, EC 5.3.1.6). Catalysed by ribose 5-phosphate isomerase A: rpiA (OMP39_06455).

[Pentose phosphate pathway (Pentose phosphate cycle) (module M00004, partly present)]
Step 1: beta-D-Glucose 6-phosphate => D-Glucono-1,5-lactone 6-phosphate. beta-D-Glucose 6-phosphate + NADP+ <=> D-Glucono-1,5-lactone 6-phosphate + NADPH + H+ (R02736, EC 1.1.1.363, 1.1.1.49). Catalysed by glucose-6-phosphate 1-dehydrogenase: zwf (OMP39_11500). Alternatively: beta-D-Glucose 6-phosphate + NAD+ <=> D-Glucono-1,5-lactone 6-phosphate + NADH + H+ (R10907, EC 1.1.1.363). Catalysed by glucose-6-phosphate 1-dehydrogenase: zwf.
Step 2: D-Glucono-1,5-lactone 6-phosphate => 6-Phospho-D-gluconate. Reaction R02035. No gene is listed for this step.
Step 3: 6-Phospho-D-gluconate => D-Ribulose 5-phosphate. Reaction R01528 or R10221. No gene is listed for this step.
Step 4: D-Ribulose 5-phosphate <=> D-Xylulose 5-phosphate. Reaction R01529 (rpe), as in step 4 of module M00007.
Step 5: From the product of step 3: D-Ribulose 5-phosphate <=> D-Ribose 5-phosphate. Reaction R01056 (rpiA), as in step 5 of module M00007.
Step 6: D-Ribose 5-phosphate + D-Xylulose 5-phosphate <=> Sedoheptulose 7-phosphate + D-Glyceraldehyde 3-phosphate. Reaction R01641 (tkt), as in step 3 of module M00007.
Step 7: Sedoheptulose 7-phosphate + D-Glyceraldehyde 3-phosphate <=> D-Erythrose 4-phosphate + D-Fructose 6-phosphate. Reaction R08575 (tal), as in step 2 of module M00007.
Step 8: D-Erythrose 4-phosphate + D-Xylulose 5-phosphate <=> D-Fructose 6-phosphate + D-Glyceraldehyde 3-phosphate. Reaction R01067 (tkt), as in step 1 of module M00007.
Step 9: D-Fructose 6-phosphate <=> alpha-D-Glucose 6-phosphate. alpha-D-Glucose 6-phosphate <=> D-Fructose 6-phosphate (R13199, EC 5.3.1.9). Catalysed by glucose-6-phosphate isomerase: pgi (OMP39_11490).
Step 10: alpha-D-Glucose 6-phosphate <=> beta-D-Glucose 6-phosphate (R02739, EC 5.3.1.9). Catalysed by glucose-6-phosphate isomerase: pgi.

[Entner-Doudoroff pathway, glucose-6P => glyceraldehyde-3P + pyruvate (module M00008, partly present)]
Step 1: beta-D-Glucose 6-phosphate => D-Glucono-1,5-lactone 6-phosphate. Reaction R02736 (zwf), as in step 1 of module M00004.
Step 2: D-Glucono-1,5-lactone 6-phosphate => 6-Phospho-D-gluconate. Reaction R02035. No gene is listed for this step.
Step 3: 6-Phospho-D-gluconate => 2-Dehydro-3-deoxy-6-phospho-D-gluconate. 6-Phospho-D-gluconate <=> 2-Dehydro-3-deoxy-6-phospho-D-gluconate + H2O (R02036, EC 4.2.1.12). Catalysed by phosphogluconate dehydratase: edd (OMP39_10305).
Step 4: 2-Dehydro-3-deoxy-6-phospho-D-gluconate <=> D-Glyceraldehyde 3-phosphate + Pyruvate (R05605, EC 4.1.2.14). Catalysed by 2-dehydro-3-deoxyphosphogluconate aldolase / (4S)-4-hydroxy-2-oxoglutarate aldolase: OMP39_10300.

[Formaldehyde assimilation, ribulose monophosphate pathway (module M00345, partly present)]
Step 1: D-Ribulose 5-phosphate + Formaldehyde <=> D-arabino-Hex-3-ulose 6-phosphate. Reaction R05338. No gene is listed for this step.
Step 2: D-arabino-Hex-3-ulose 6-phosphate <=> D-Fructose 6-phosphate. Reaction R05339. No gene is listed for this step.
Step 3: D-Fructose 6-phosphate => D-Fructose 1,6-bisphosphate. ATP + D-Fructose 6-phosphate <=> ADP + D-Fructose 1,6-bisphosphate (R00756, EC 2.7.1.11). Catalysed by ATP-dependent phosphofructokinase / diphosphate-dependent phosphofructokinase: OMP39_12170.
Step 4: D-Fructose 1,6-bisphosphate <=> D-Glyceraldehyde 3-phosphate. D-Fructose 1,6-bisphosphate <=> Glycerone phosphate + D-Glyceraldehyde 3-phosphate (R01068, EC 4.1.2.13). Catalysed by fructose-bisphosphate aldolase, class II: fba (OMP39_11720).

[Further reactions]
  D-Ribose 5-phosphate <=> 5-Phospho-alpha-D-ribose 1-diphosphate. ATP + D-Ribose 5-phosphate <=> AMP + 5-Phospho-alpha-D-ribose 1-diphosphate (R01049, EC 2.7.6.1). Catalysed by ribose-phosphate pyrophosphokinase: OMP39_12340, prs (OMP39_07660).
  D-Glyceraldehyde => D-Glycerate. D-Glyceraldehyde + H2O + Oxidized ferredoxin <=> D-Glycerate + H+ + Reduced ferredoxin (R08571, EC 1.2.7.5). Catalysed by aldehyde:ferredoxin oxidoreductase: OMP39_04580.
  D-Fructose 6-phosphate <=> D-Fructose 1,6-bisphosphate. Diphosphate + D-Fructose 6-phosphate <=> Orthophosphate + D-Fructose 1,6-bisphosphate (R00764, EC 2.7.1.90). Catalysed by ATP-dependent phosphofructokinase / diphosphate-dependent phosphofructokinase: OMP39_12170.
  D-Fructose 1,6-bisphosphate => D-Fructose 6-phosphate. D-Fructose 1,6-bisphosphate + H2O <=> D-Fructose 6-phosphate + Orthophosphate (R00762, EC 3.1.3.11). Catalysed by fructose-1,6-bisphosphatase I: OMP39_04185.
  alpha-D-Glucose 6-phosphate <=> beta-D-Fructose 6-phosphate (R02740, EC 5.3.1.9). Catalysed by glucose-6-phosphate isomerase: pgi.
  D-Gluconic acid => 6-Phospho-D-gluconate. ATP + D-Gluconic acid <=> ADP + 6-Phospho-D-gluconate (R01737, EC 2.7.1.12). Catalysed by gluconokinase: OMP39_01160.
  D-Gluconic acid <=> 2-Keto-D-gluconic acid. D-Gluconic acid + NADP+ <=> 2-Keto-D-gluconic acid + NADPH + H+ (R01739, EC 1.1.1.215). Catalysed by glyoxylate/hydroxypyruvate/2-ketogluconate reductase: OMP39_06610.
  D-Glycerate => 2-Phospho-D-glycerate. D-Glycerate + ATP <=> 2-Phospho-D-glycerate + ADP (R08572, EC 2.7.1.165). Catalysed by glycerate 2-kinase: OMP39_11185.

[Modules complete in this genome]
  PRPP biosynthesis, ribose-5P => PRPP (M00005)
  Pentose phosphate pathway, non-oxidative phase, fructose-6P => ribose-5P (M00007)
